# Nitrotoluene degradation - Microbacterium arborescens
KEGG pathway mark00633
Organism: Microbacterium arborescens (Prokaryotes > Bacteria > Actinomycetota > Microbacterium)
Projected from a reference pathway through KEGG orthologs, so not all of it need apply to this organism.
Class: Metabolism > Xenobiotics biodegradation and metabolism

Reactions:
- Trinitrotoluene => 4-Hydroxylamino-2,6-dinitrotoluene. Trinitrotoluene + 2 NADPH + 2 H+ <=> 4-Hydroxylamino-2,6-dinitrotoluene + 2 NADP+ + H2O (R08014, EC 1.-.-.-). Catalysed by N-ethylmaleimide reductase: QUC20_01790.
- Trinitrotoluene => 4-Hydroxylamino-2,6-dinitrotoluene. Trinitrotoluene + 2 NADH + 2 H+ <=> 4-Hydroxylamino-2,6-dinitrotoluene + 2 NAD+ + H2O (R08017, EC 1.-.-.-). Catalysed by N-ethylmaleimide reductase: QUC20_01790.
- Trinitrotoluene => 2-Hydroxylamino-4,6-dinitrotoluene. Trinitrotoluene + 2 NADH + 2 H+ <=> 2-Hydroxylamino-4,6-dinitrotoluene + 2 NAD+ + H2O (R08042, EC 1.-.-.-). Catalysed by N-ethylmaleimide reductase: QUC20_01790.
